# type I interferon signaling pathway

Organism: Sus scrofa
Source: Rat Genome Database Pathway Ontology annotations
Evidence codes: ISO sequence orthology

Type I interferon, which includes all but one of the seven known human genes, binds to distinct receptors that activate the Jak-Stat signaling pathway.

Genes annotated directly (1):
- IFNAR1 (interferon alpha and beta receptor subunit 1): ISO PMID:27999109

Identifier: PW:0000895
Parent terms: is a interferon mediated signaling pathway
